# mTOR signaling pathway - Chlamydotis macqueenii (Macqueen's bustard)
KEGG pathway cmac04150
Organism: Chlamydotis macqueenii (Macqueen's bustard) (Eukaryotes > Animals > Birds > other Neoaves)
Genes are placed on KEGG's reference pathway by orthology. The organism may not use every step.
Class: Environmental Information Processing > Signal transduction

The mammalian (mechanistic) target of rapamycin (mTOR) is a highly conserved serine/threonine protein kinase, which exists in two complexes termed mTOR complex 1 (mTORC1) and 2 (mTORC2). mTORC1 contains mTOR, Raptor, PRAS40, Deptor, mLST8, Tel2 and Tti1. mTORC1 is activated by the presence of growth factors, amino acids, energy status, stress and oxygen levels to regulate several biological processes, including lipid metabolism, autophagy, protein synthesis and ribosome biogenesis. On the other hand, mTORC2, which consists of mTOR, mSin1, Rictor, Protor, Deptor, mLST8, Tel2 and Tti1, responds to growth factors and controls cytoskeletal organization, metabolism and survival.

[Interactions and regulation (reference wiring, genes placed by orthology)]
  MIOS group (MIOS, SEH1L, WDR59, SEC13) inhibits DEPDC5/NPRL2/NPRL3.
  DEPDC5/NPRL2/NPRL3 inhibits 104474044 [RRAGA_B].
  104474044 [RRAGA_B] binds RRAGD/RRAGC.
  AMP activates PRKAA2/PRKAA1.
  PRKAA2/PRKAA1 activates the complex of TSC1/TSC2 + TBC1D7 by phosphorylation.
  The complex of TSC1/TSC2 + TBC1D7 inhibits RHEB.
  The complex of STK11 + STRADA/STRADB + CAB39L/CAB39 activates PRKAA2/PRKAA1 by phosphorylation.
  SLC38A9 activates LAMTOR3.
  LAMTOR3 activates the complex of 104474044 [RRAGA_B] + RRAGD/RRAGC.
  ATP6V1A group (ATP6V1A, ATP6V1B2, ATP6V1C1, ATP6V1C2, ATP6V1D, ATP6V1E1, ATP6V1G3, ATP6V1G1, ATP6V1H) activates LAMTOR3.
  FNIP1/FNIP2 binds FLCN.
  The complex of FLCN + FNIP1/FNIP2 activates the complex of 104474044 [RRAGA_B] + RRAGD/RRAGC.
  SKP2 inhibits 104474044 [RRAGA_B] by ubiquitination.
  RNF152 inhibits 104474044 [RRAGA_B] by ubiquitination.
  WNT1 group (WNT1, WNT2, WNT3A, WNT3, WNT4, WNT5A, WNT5B, WNT6, WNT7B, WNT7A, WNT8B, WNT8A, WNT9B, WNT9A, WNT10A, WNT11, WNT16, 104487031 [WNT11]) activates the complex of FZD7 group (FZD7, FZD2, FZD3, FZD4, FZD6, FZD10) + LRP6.
  The complex of FZD7 group + LRP6 activates DVL1/DVL3.
  FZD7 group binds LRP6.
  TNFRSF1A activates IKBKB.
  IKBKB inhibits the complex of TSC1/TSC2 + TBC1D7 by phosphorylation.
  TELO2 binds TTI1.
  EIF4EBP1 inhibits EIF4E/EIF4E2/EIF4E1B.
  PTEN inhibits Phosphatidylinositol-3,4,5-trisphosphate by phosphorylation.
  Phosphatidylinositol-3,4,5-trisphosphate activates PDPK1.
  PDPK1 activates AKT3/AKT1 by phosphorylation.
  AKT3/AKT1 activates CHUK.
  AKT3/AKT1 inhibits the complex of TSC1/TSC2 + TBC1D7 by phosphorylation.
  RPS6KB1 activates EIF4B and RPS6 by phosphorylation.
  IGF1/INS activates IGF1R/INSR.
  IGF1R/INSR activates GRB2.
  GRB2 activates SOS2.
  SOS2 activates HRAS/KRAS/NRAS.
  HRAS/KRAS/NRAS activates BRAF/RAF1.
  BRAF/RAF1 activates MAP2K1/MAP2K2 by phosphorylation.
  MAP2K1/MAP2K2 activates MAPK1 by phosphorylation.
  MAPK1 activates RPS6KA2 group (RPS6KA2, RPS6KA1, RPS6KA3, RPS6KA6) by phosphorylation.
  MAPK1 inhibits the complex of TSC1/TSC2 + TBC1D7 by phosphorylation.
  RPS6KA2 group inhibits the complex of TSC1/TSC2 + TBC1D7 by phosphorylation.
  GRB10 inhibits IGF1R/INSR.
  PIK3CA group (PIK3CA, PIK3CB, PIK3CD, PIK3R3, PIK3R1) activates Phosphatidylinositol-3,4,5-trisphosphate.
  RICTOR binds MAPKAP1/104479405 [MAPKAP1] and PRR5L/PRR5.

[Genes]
  FNIP1 (104473148): folliculin-interacting protein 1 [K20400]
  ULK2 (104473493): serine/threonine-protein kinase ULK2 [K08269; EC 2.7.11.1]
  PRR5L (104473516): proline-rich protein 5-like [K20411]
  ATP6V1B2 (104473866): V-type proton ATPase subunit B, brain isoform [K02147]
  MIOS (104473884): WD repeat-containing protein mio [K20407]
  FLCN (104474008): folliculin [K09594]
  SEH1L (104474043): nucleoporin SEH1 [K14299]
  104474044: ras-related GTP-binding protein A [K16185]
  ATP6V1C1 (104474065): V-type proton ATPase subunit C 1 [K02148]
  LPIN3 (104474122): phosphatidate phosphatase LPIN3-like [K15728; EC 3.1.3.4]
  CLIP1 (104474160): CAP-Gly domain-containing linker protein 1 [K10421]
  CAB39L (104474274): calcium-binding protein 39-like [K08272]
  NPRL2 (104474282): nitrogen permease regulator 2-like protein [K20405]
  RRAGD (104474595): ras-related GTP-binding protein D [K16186]
  EIF4E (104474658): eukaryotic translation initiation factor 4E [K03259]
  WNT7B (104474808): protein Wnt-7b [K00572]
  LAMTOR3 (104474865): ragulator complex protein LAMTOR3 [K04370]
  KRAS (104475393): GTPase KRas isoform X1 [K07827]
  CAB39 (104475714): calcium-binding protein 39 [K08272]
  STK11 (104475745): serine/threonine-protein kinase STK11 [K07298; EC 2.7.11.1]
  PRKAA2 (104475863): 5'-AMP-activated protein kinase catalytic subunit alpha-2 [K07198; EC 2.7.11.31]
  FZD6 (104475907): frizzled-6 [K02376]
  DVL1 (104475911): segment polarity protein dishevelled homolog DVL-1 [K02353]
  RPS6KA2 (104475913): ribosomal protein S6 kinase alpha-2 [K04373; EC 2.7.11.1]
  ATP6V1A (104476045): V-type proton ATPase catalytic subunit A [K02145; EC 7.1.2.2]
  ATP6V1C2 (104476587): V-type proton ATPase subunit C 2 [K02148]
  WNT4 (104476900): protein Wnt-4 [K00408]
  PRR5 (104477044): proline-rich protein 5 [K20411]
  RAF1 (104477214): RAF proto-oncogene serine/threonine-protein kinase isoform X1 [K04366; EC 2.7.11.1]
  ULK1 (104477342): LOW QUALITY PROTEIN: serine/threonine-protein kinase ULK1 [K21357; EC 2.7.11.1]
  FZD7 (104477357): frizzled-7 [K02432]
  SGK1 (104477406): serine/threonine-protein kinase Sgk1 isoform X1 [K13302; EC 2.7.11.1]
  PRKCA (104477497): protein kinase C alpha type [K02677; EC 2.7.11.13]
  IGF1 (104477534): insulin-like growth factor I [K05459]
  MLST8 (104477563): target of rapamycin complex subunit LST8 [K08266]
  PTEN (104477938): phosphatidylinositol 3,4,5-trisphosphate 3-phosphatase and dual-specificity protein phosphatase PTEN [K01110; EC 3.1.3.16, 3.1.3.48, 3.1.3.67]
  TSC2 (104478259): LOW QUALITY PROTEIN: tuberin [K07207]
  PIK3R3 (104478394): phosphatidylinositol 3-kinase regulatory subunit gamma [K02649]
  WNT7A (104478426): protein Wnt-7a [K00572]
  GRB2 (104478493): growth factor receptor-bound protein 2 [K04364]
  104478567: transforming protein RhoA [K04513]
  INSR (104478591): LOW QUALITY PROTEIN: insulin receptor-like [K04527; EC 2.7.10.1]
  PIK3CA (104478657): phosphatidylinositol 4,5-bisphosphate 3-kinase catalytic subunit alpha isoform [K00922; EC 2.7.1.153]
  WNT8B (104478782): protein Wnt-8b [K00714]
  PIK3R1 (104478819): phosphatidylinositol 3-kinase regulatory subunit alpha isoform X1 [K02649]
  BRAF (104479333): serine/threonine-protein kinase B-raf [K04365; EC 2.7.11.1]
  104479405: target of rapamycin complex 2 subunit MAPKAP1/AVO1 [K20410]
  ATP6V1G3 (104479574): V-type proton ATPase subunit G 3 [K02152]
  FZD3 (104479633): frizzled-3 [K02329]
  TSC1 (104479773): hamartin isoform X1 [K07206]
  TNFRSF1A (104479955): tumor necrosis factor receptor superfamily member 1A-like [K03158]
  MAP2K2 (104480033): dual specificity mitogen-activated protein kinase kinase 2 [K04369; EC 2.7.12.2]
  NRAS (104480086): GTPase NRas [K07828]
  WNT9B (104480199): LOW QUALITY PROTEIN: protein Wnt-9b-like [K01064]
  RPS6 (104480552): LOW QUALITY PROTEIN: 40S ribosomal protein S6 [K02991]
  PDPK1 (104480561): 3-phosphoinositide-dependent protein kinase 1 [K06276; EC 2.7.11.1]
  FZD10 (104480580): frizzled-10 [K02842]
  RICTOR (104480685): rapamycin-insensitive companion of mTOR [K08267]
  DEPDC5 (104480719): DEP domain-containing protein 5 isoform X1 [K20404]
  EIF4E2 (104481268): eukaryotic translation initiation factor 4E type 2 [K03259]
  WNT5A (104481427): protein Wnt-5a [K00444]
  AKT3 (104481650): RAC-gamma serine/threonine-protein kinase isoform X1 [K04456; EC 2.7.11.1]
  ATP6V1G1 (104481689): V-type proton ATPase subunit G 1 [K02152]
  RPS6KA1 (104481692): LOW QUALITY PROTEIN: ribosomal protein S6 kinase alpha-1 [K04373; EC 2.7.11.1]
  SOS2 (104481790): son of sevenless homolog 2 [K03099]
  RHEB (104481929): GTP-binding protein Rheb [K07208]
  ATP6V1D (104482114): V-type proton ATPase subunit D [K02149]
  TELO2 (104482177): telomere length regulation protein TEL2 homolog [K11137]
  WNT8A (104482435): protein Wnt-8c [K00714]
  CHUK (104482587): inhibitor of nuclear factor kappa-B kinase subunit alpha [K04467; EC 2.7.11.10]
  PIK3CB (104482796): phosphatidylinositol 4,5-bisphosphate 3-kinase catalytic subunit beta isoform [K00922; EC 2.7.1.153]
  CASTOR2 (104482847): GATS-like protein 2 [K23081]
  NPRL3 (104483026): nitrogen permease regulator 3-like protein isoform X1 [K20406]
  TBC1D7 (104483076): TBC1 domain family member 7 isoform X1 [K20396]
  DVL3 (104483154): segment polarity protein dishevelled homolog DVL-3 [K02353]
  LPIN2 (104483229): phosphatidate phosphatase LPIN2 [K15728; EC 3.1.3.4]
  RPS6KA3 (104483249): ribosomal protein S6 kinase alpha-3 isoform X1 [K04373; EC 2.7.11.1]
  SEC13 (104483400): protein SEC13 homolog [K14004]
  WNT9A (104483421): protein Wnt-9a [K01064]
  WNT5B (104483792): protein Wnt-5b [K00444]
  WNT3A (104483796): protein Wnt-3a [K00312]
  FZD2 (104483884): frizzled-2 [K02235]
  FNIP2 (104484086): LOW QUALITY PROTEIN: folliculin-interacting protein 2 [K20401]
  DEPTOR (104484098): DEP domain-containing mTOR-interacting protein [K20402]
  GRB10 (104484358): growth factor receptor-bound protein 10 [K20064]
  RPS6KB1 (104484380): ribosomal protein S6 kinase beta-1 isoform X1 [K04688; EC 2.7.11.1]
  PRKAA1 (104484403): 5'-AMP-activated protein kinase catalytic subunit alpha-1 [K07198; EC 2.7.11.31]
  RPS6KA6 (104484420): ribosomal protein S6 kinase alpha-6 [K04373; EC 2.7.11.1]
  MAP2K1 (104484433): dual specificity mitogen-activated protein kinase kinase 1 [K04368; EC 2.7.12.2]
  INS (104484558): insulin [K04526]
  LRP6 (104484674): low-density lipoprotein receptor-related protein 6 [K03068]
  WNT3 (104484692): protein Wnt-3b [K00312]
  IKBKB (104484702): inhibitor of nuclear factor kappa-B kinase subunit beta [K07209; EC 2.7.11.10]
  RRAGC (104484754): ras-related GTP-binding protein C [K16186]
  ATP6V1H (104484969): V-type proton ATPase subunit H [K02144]
  WNT11 (104485151): protein Wnt-11 [K01384]
  WNT6 (104485222): protein Wnt-6 [K00445]
  WNT10A (104485310): LOW QUALITY PROTEIN: protein Wnt-10a-like [K01357]
  AKT1 (104485389): RAC-alpha serine/threonine-protein kinase [K04456; EC 2.7.11.1]
  STRADA (104485644): LOW QUALITY PROTEIN: STE20-related kinase adapter protein alpha [K08271]
  WDR59 (104485650): WD repeat-containing protein 59 [K20409]
  IGF1R (104485700): insulin-like growth factor 1 receptor [K05087; EC 2.7.10.1]
  ATP6V1E1 (104485702): V-type proton ATPase subunit E 1 isoform X1 [K02150]
  MAPKAP1 (104485830): target of rapamycin complex 2 subunit MAPKAP1 [K20410]
  WNT2 (104485974): protein Wnt-2 [K00182]
  EIF4EBP1 (104486009): eukaryotic translation initiation factor 4E-binding protein 1 [K07205]
  STRADB (104486207): STE20-related kinase adapter protein beta [K17532]
  SKP2 (104486391): S-phase kinase-associated protein 2 [K03875]
  RNF152 (104486446): E3 ubiquitin-protein ligase RNF152 isoform X1 [K15705; EC 2.3.2.27]
  FZD4 (104486463): frizzled-4 [K02354]
  MAPK1 (104486553): mitogen-activated protein kinase 1 [K04371; EC 2.7.11.24]
  SLC38A9 (104486558): putative sodium-coupled neutral amino acid transporter 9 [K14995]
  TTI1 (104486629): TELO2-interacting protein 1 homolog [K20403]
  EIF4B (104486668): eukaryotic translation initiation factor 4B [K03258]
  LPIN1 (104486691): phosphatidate phosphatase LPIN1 [K15728; EC 3.1.3.4]
  WNT1 (104486825): LOW QUALITY PROTEIN: proto-oncogene Wnt-1 [K03209]
  WNT16 (104486891): protein Wnt-16 [K01558]
  SLC7A5 (104486903): large neutral amino acids transporter small subunit 1 [K13780]
  EIF4E1B (104487008): eukaryotic translation initiation factor 4E-like [K03259]
  DEPTOR (104487014): DEP domain-containing mTOR-interacting protein-like [K20402]
  104487031: LOW QUALITY PROTEIN: protein Wnt-11b-like [K01384]
  PIK3CD (104487224): LOW QUALITY PROTEIN: phosphatidylinositol 4,5-bisphosphate 3-kinase catalytic subunit delta isoform [K00922; EC 2.7.1.153]
  HRAS (104487373): GTPase HRas [K02833]

[Compounds on the reference map, across all species]
AMP; L-Arginine; L-Leucine; Phosphatidylinositol-3,4,5-trisphosphate

[Related pathways]
  Glycerolipid metabolism; MAPK signaling pathway; Autophagy - animal; Regulation of actin cytoskeleton; Insulin signaling pathway
